A KEGG organism pathway
Organism: Natronomonas pharaonis (Prokaryotes > Archaea > Methanobacteriota > Natronomonas)
The steps and any description are KEGG's general ones. This genome's genes are matched to them by orthology.

Reactions:
* 5-Aminopentanoate <=> 5-Oxopentanoate. 5-Aminopentanoate + 2-Oxoglutarate <=> 5-Oxopentanoate + L-Glutamate (R02274, EC 2.6.1.48). Catalysed by 4-aminobutyrate aminotransferase / (S)-3-amino-2-methylpropionate transaminase / 5-aminovalerate transaminase: NP_6188A.
* 5-Oxopentanoate <=> Glutarate. 5-Oxopentanoate + NAD+ + H2O <=> Glutarate + NADH + H+ (R02401, EC 1.2.1.20). Catalysed by succinate-semialdehyde dehydrogenase / glutarate-semialdehyde dehydrogenase: gabD (NP_1686A).
* Glutaryl-CoA => Crotonoyl-CoA. Glutaryl-CoA + Electron-transferring flavoprotein <=> Crotonoyl-CoA + Reduced electron-transferring flavoprotein + CO2 (R02488, EC 1.3.8.6). Catalysed by glutaryl-CoA dehydrogenase: acd1 (NP_2620A), acd8 (NP_6180A).
* Acetoacetyl-CoA => Acetyl-CoA. 2 Acetyl-CoA <=> CoA + Acetoacetyl-CoA (R00238, EC 2.3.1.9). Catalysed by acetyl-CoA C-acetyltransferase: acaB8 (NP_2214A), acaB1 (NP_2606A), acaB3 (NP_3420A), acaB4 (NP_3438A), acaB7 (NP_3650A).
* Enzyme N6-(dihydrolipoyl)lysine => Enzyme N6-(lipoyl)lysine. Enzyme N6-(dihydrolipoyl)lysine + NAD+ <=> Enzyme N6-(lipoyl)lysine + NADH + H+ (R07618, EC 1.8.1.4). Catalysed by dihydrolipoyl dehydrogenase: lpdA (NP_0104A).
* (S)-5-Amino-3-oxohexanoic acid => Acetoacetate + L-3-Aminobutyryl-CoA. (S)-5-Amino-3-oxohexanoic acid + Acetyl-CoA <=> L-3-Aminobutyryl-CoA + Acetoacetate (R10564, EC 2.3.1.247). Catalysed by 3-keto-5-aminohexanoate cleavage enzyme: NP_2938A.
* 4-Trimethylammoniobutanal => 4-Trimethylammoniobutanoate. 4-Trimethylammoniobutanal + NAD+ + H2O <=> 4-Trimethylammoniobutanoate + NADH + H+ (R03283, EC 1.2.1.3). Catalysed by aldehyde dehydrogenase (NAD+): aldH2 (NP_3020A).

The pathway described above: Lysine degradation - Natronomonas pharaonis
KEGG pathway nph00310
Class: Metabolism > Amino acid metabolism
